Phenylalanine, tyrosine and tryptophan biosynthesis in Virgibacillus doumboii
Subsystem of 2697503.3 (emmamglass/ProbioticsAndWomensHealth), a genome-scale metabolic model of Virgibacillus doumboii. It holds 16 reactions and 24 genes.
The model file names no subsystems; reactions are grouped by the subsystem or pathway that their identifiers have in BiGG, VMH, KEGG or MetaCyc, so a group may be only a fragment of its pathway.
Identifiers like lao:AOX59_05285 are KEGG genes, often of other species, which seem to stand in for this genome's matching genes.

reaction | equation | compartment | EC | gene rule | PMID
ATP:shikimate 3-phosphotransferase | Shikimate + ATP <=> 3-phosphoshikimate + ADP + H+ | cytosol | 2.7.1.71 | lao:AOX59_05285 or sht:KO02_04345 | -
3-Phosphoshikimate 1-Carboxyvinyltransferase | Phosphoenolpyruvate + 3-phosphoshikimate => Phosphate + 5-O--1-Carboxyvinyl-3-phosphoshikimate | cytosol | 2.5.1.19 | lao:AOX59_04635 or een:BBD30_05545 | -
Chorismate Synthase | 5-O--1-Carboxyvinyl-3-phosphoshikimate => Phosphate + Chorismate | cytosol | 4.2.3.5 | pto:PTO1520 or vne:CFK40_11065 | -
Chorismate Mutase | Chorismate => Prephenate | cytosol | 5.4.99.5 | lao:AOX59_07015 | -
Prephenate Dehydratase | Prephenate + H+ => H2O + CO2 + Phenylpyruvate | cytosol | 4.2.1.51, 4.2.1.91 | psea:WY02_02700 or bfd:NCTC4823_02427 or mhad:B586_04145 or avi:Avi_0614 or msm:MSMEG_3442 or lao:AOX59_05995 or fva:FV113G1_16900 | -
Prephenate Dehydrogenase | NAD + Prephenate => p-hydroxyphenylpyruvate + NADH + CO2 | cytosol | 1.3.1.12 | lao:AOX59_04640 | -
L-arogenate:2-oxoglutarate aminotransferase | Oxaloacetate + Pretyrosine <=> L-Aspartate + Prephenate | cytosol | 2.6.1.57, 2.6.1.78 | mdv:C5Q96_00430 | -
Pra Isomerase | N-5-phosphoribosyl-anthranilate <=> 1-(2-carboxyphenylamino)-1-deoxyribulose 5-phosphate | cytosol | 5.3.1.24 | llj:LG36_0914 | -
1-(2-Carboxyphenylamino)-1-deoxy-D-ribulose-5-phosphate | H+ + 1-(2-carboxyphenylamino)-1-deoxyribulose 5-phosphate => Indoleglycerol phosphate + H2O + CO2 | cytosol | 4.1.1.48 | dey:HYN24_12705 | -
(1S,2R)-1-C-(Indol-3-Yl)Glycerol 3-Phosphate D-Glyceraldehyde-3-Phosphate-Lyase | Indoleglycerol phosphate <=> indol + Glyceraldehyde3-phosphate | cytosol | 4.1.2.8, 4.2.1.20 | vne:CFK40_05575 | -
L-Serine hydro-lyase (adding indoleglycerol-phosphate) | L-Serine + indol => L-Tryptophan + H2O | cytosol | 4.2.1.122, 4.2.1.20 | vne:CFK40_05575 | -
L-Arogenate hydro-lyase (decarboxylating) | Pretyrosine + H+ => L-Phenylalanine + H2O + CO2 | cytosol | 4.2.1.51, 4.2.1.91 | psea:WY02_02700 or bfd:NCTC4823_02427 or mhad:B586_04145 or avi:Avi_0614 or msm:MSMEG_3442 or lao:AOX59_05995 or fva:FV113G1_16900 | -
Dahpsyn-Rxn.N | D-Erythrose4-phosphate + H2O + Phosphoenolpyruvate => DAHP + Phosphate | cytosol | 2.5.1.54, 4.1.2.15 | lao:AOX59_07015 | -
3-Dehydroquinate-Synthase-Rxn.D | DAHP => 5-Dehydroquinate + Phosphate | cytosol | 4.2.3.4 | lao:AOX59_04650 | -
3-DEHYDROQUINATE-DEHYDRATASE-RXN | 5-Dehydroquinate <=> H2O + 3-Dehydroshikimate | cytosol | 4.2.1.10 | vne:CFK40_09735 or puv:PUV_21100 | -
Shikimate 5-Dehydrogenase | NADP + Shikimate <=> 3-Dehydroshikimate + NADPH + H+ | cytosol | 1.1.1.25, 1.1.1.282 | lao:AOX59_05730 or puv:PUV_21100 or msu:MS0133 | -

Genes: lao:AOX59_05285, sht:KO02_04345, llj:LG36_0914, psea:WY02_02700, bfd:NCTC4823_02427, mhad:B586_04145, avi:Avi_0614, msm:MSMEG_3442, lao:AOX59_05995, fva:FV113G1_16900, lao:AOX59_07015, dey:HYN24_12705, pto:PTO1520, vne:CFK40_11065, lao:AOX59_04650, lao:AOX59_04640, lao:AOX59_04635, een:BBD30_05545, vne:CFK40_05575, lao:AOX59_05730, puv:PUV_21100, msu:MS0133, vne:CFK40_09735, mdv:C5Q96_00430